Organism: Asparagus officinalis
Source: MapMan bin assignment (PLAZA 5.0)

Genes assigned to this bin (1):
- evm.TU.AsparagusV1_02.646.V1.1

MapMan bin: RNA biosynthesis > RNA polymerase II-dependent transcription > RNA polymerase-II assembly and nuclear import > nuclear import factor (GPN2/QQT1)
Identifier: 15.3.1.4
Parent bin: RNA biosynthesis > RNA polymerase II-dependent transcription > RNA polymerase-II assembly and nuclear import
